Migut.D00401 targets
Mimulus guttatus, PlantRegMap

Method: promoter motif matches that lie in conserved elements or pass the FunTFBS conservation filter

Targets with a functional binding site (FunTFBS) (1):
Migut.C00734

Targets with a motif in a conserved element (46):
Migut.A00095 Migut.A00197 Migut.A00502 Migut.B01270 Migut.B01390 Migut.C00420 Migut.C00542 Migut.D00127 Migut.D00795 Migut.D02455 Migut.E01192 Migut.F00272 Migut.F00375 Migut.F00728 Migut.G00194 Migut.G00476 Migut.G00812 Migut.H00363 Migut.H00576 Migut.H00628 Migut.H00629 Migut.H01858 Migut.H02195 Migut.I00553 Migut.I00936
Migut.I00937 Migut.J00430 Migut.J01101 Migut.J01698 Migut.J01845 Migut.K00053 Migut.K00361 Migut.L01015 Migut.L01382 Migut.L02028 Migut.M00088 Migut.M00089 Migut.M00149 Migut.M00246 Migut.M00503 Migut.M00533 Migut.M00975 Migut.M01150 Migut.M01763 Migut.N00129 Migut.N01276
